NAD metabolism in Peptoniphilus grossensis 35 6 1
Subsystem of AGORA2 Peptoniphilus grossensis 35 6 1, a genome-scale metabolic model of Peptoniphilus grossensis 35 6 1, version 2.01. It holds 9 reactions and 7 genes.
Reactions are grouped by the subsystem they have in other AGORA2 strains.

1. NAD Kinase, EC 2.7.1.23
   ATP + NAD+ -> ADP + H+ + NADP+  (cytoplasm)
   Genes: BIV18_RS04640

2. NAD kinase (dTTP), EC 2.7.1.23
   dTTP + NAD+ -> dTDP + H+ + NADP+  (cytoplasm)
   Genes: BIV18_RS04640

3. Purine-Nucleoside Phosphorylase, EC 2.4.2.-, 2.4.2.1
   phosphate + N-Ribosylnicotinamide <-> H+ + Nicotinamide + alpha-D-Ribose 1-phosphate  (cytoplasm)
   Genes: BIV18_RS09370 or BIV18_RS09090

4. nicotinamidase, EC 3.5.1.19
   H2O + Nicotinamide -> Nicotinate + Ammonium  (cytoplasm)
   Genes: BIV18_RS02050

5. NAPRTase, EC 2.4.2.11
   H+ + Nicotinate + 5-Phospho-alpha-D-ribose 1-diphosphate -> Nicotinate D-ribonucleotide + Diphosphate  (cytoplasm)
   Genes: BIV18_RS07675

6. Nicotinate-Nucleotide Adenylyltransferase, EC 2.7.7.1, 2.7.7.18
   ATP + H+ + Nicotinate D-ribonucleotide -> Deamino-NAD+ + Diphosphate  (cytoplasm)
   Genes: BIV18_RS03120

7. NAD synthase (nh3), EC 6.3.1.5, 6.3.5.1
   ATP + Deamino-NAD+ + Ammonium -> AMP + H+ + NAD+ + Diphosphate  (cytoplasm)
   Genes: BIV18_RS03370

8. Nicotinate-nucleotide dimethylbenzimidazole phosphoribosyltransferase, EC 2.4.2.21
   5,6-Dimethylbenzimidazole + Nicotinate D-ribonucleotide -> N1-(5-Phospho-alpha-D-ribosyl)-5,6-dimethylbenzimidazole + H+ + Nicotinate  (cytoplasm)

9. nucleotide phosphatase, EC 2.4.2.1
   H+ + Nicotinate + alpha-D-Ribose 1-phosphate <-> Nicotinate D-ribonucleoside + phosphate  (cytoplasm)
   Genes: BIV18_RS09370 or BIV18_RS09090